A KEGG organism pathway
Organism: Mycobacterium leprae TN (Prokaryotes > Bacteria > Actinomycetota > Mycobacterium)
Genes are placed on KEGG's reference pathway by orthology. The organism may not use every step.

Genes:
- ML1468: possible ribonuclease [K08300; EC 3.1.26.12]
- eno (ML0255): putative enolase [K01689; EC 4.2.1.11]
- gpsI (ML0854): putative polyribonucleotide phosphorylase / guanosine pentaphosphate synthetase [K00962; EC 2.7.7.8]
- rho (ML1132): transcription termination factor Rho [K03628]
- ML1512: conserved hypothetical protein [K12574; EC 3.1.-.-]
- dnaK (ML2496): 70 kD heat shock protein (molecular chaperone) [K04043]
- groEL2 (ML0317): 60 kDa chaperonin 2 [K04077; EC 5.6.1.7]
- groEL1 (ML0381): 60 kDa chaperonin 1 [K04077; EC 5.6.1.7]
- ML1681: possible polyphosphate kinase [K00937; EC 2.7.4.1]
- pcnA (ML2697): pcnA [K00970; EC 2.7.7.19]

Name of this pathway: RNA degradation - Mycobacterium leprae TN
KEGG pathway mle03018
Class: Genetic Information Processing > Folding, sorting and degradation

The correct processing, quality control and turnover of cellular RNA molecules are critical to many aspects in the expression of genetic information. In eukaryotes, two major pathways of mRNA decay exist and both pathways are initiated by poly(A) shortening of the mRNA. In the 5' to 3' pathway, this is followed by decapping which then permits the 5' to 3' exonucleolytic degradation of transcripts. In the 3' to 5' pathway, the exosome, a large multisubunit complex, plays a key role. The exosome exists in archaeal cells, too. In bacteria, endoribonuclease E, a key enzyme involved in RNA decay and processing, organizes a protein complex called degradosome. RNase E or R interacts with the phosphate-dependent exoribonuclease polynucleotide phosphorylase, DEAD-box helicases, and additional factors in the RNA-degrading complex.
